A KEGG organism pathway
Organism: Primulina huaijiensis (Eukaryotes > Plants > Eudicots > African violet family)
Genes are placed on KEGG's reference pathway by orthology. The organism may not use every step.
Only part of this genome's gene assignments is listed here.

Genes
* 140983055: DNA polymerase lambda isoform X1 [K03512; EC 2.7.7.7, 4.2.99.-]
* 140957668: flap endonuclease 1 isoform X1 [K04799; EC 3.1.-.-]
* 140971515: DNA ligase 4 [K10777; EC 6.5.1.1]
* 140959725: double-strand break repair protein MRE11 [K10865]
* 140978490: DNA repair protein RAD50 [K10866; EC 3.6.-.-]
* 140964324: ATP-dependent DNA helicase 2 subunit KU70 [K10884]
* 140957548: ATP-dependent DNA helicase 2 subunit 2 [K10885]

Name of this pathway: Non-homologous end-joining - Primulina huaijiensis
KEGG pathway phua03450
Class: Genetic Information Processing > Replication and repair

Nonhomologous end joining (NHEJ) eliminates DNA double-strand breaks (DSBs) by direct ligation. NHEJ involves binding of the KU heterodimer to double-stranded DNA ends, recruitment of DNA-PKcs (MRX complex in yeast), processing of ends, and recruitment of the DNA ligase IV (LIG4)-XRCC4 complex, which brings about ligation. A recent study shows that bacteria accomplish NHEJ using just two proteins (Ku and DNA ligase), whereas eukaryotes require many factors. NHEJ repairs DSBs at all stages of the cell cycle, bringing about the ligation of two DNA DSBs without the need for sequence homology, and so is error-prone.
